Clusters of the STRING functional association network
Organism: Microdochium bolleyi

Methionyl glutamyl tRNA synthetase complex, and Aminoacyl-tRNA synthetase, class Ia: A0A136IMY5 (Leucyl-tRNA synthetase); A0A136IS82 (Methionyl-tRNA synthetase); A0A136J5H1 (Uncharacterized protein); A0A136J8M2 (tRNA synthetases class I, catalytic domain-domain-containing protein); A0A136JI69 (tRNA synthetases class I-domain-containing protein)
Mixed, incl. Histidyl-tRNA synthetase, and Eukaryotic translation initiation factor eIF2A: A0A136IS46 (Uncharacterized protein); A0A136IWS9 (Eukaryotic translation initiation factor 2A); A0A136J3D2 (Histidyl-tRNA synthetase-like protein); A0A136J4U4 (Armadillo-type protein); A0A136J752 (Translation initiation factor kinase); A0A136JHX5 (P-loop containing nucleoside triphosphate hydrolase protein)
Mixed, incl. Membrane insertase YidC/ALB3/OXA1/COX18, and Endoplasmic reticulum vesicle transporter: A0A136IXW8 (2',3'-cyclic-nucleotide 3'-phosphodiesterase); A0A136J1D4 (P-loop containing nucleoside triphosphate hydrolase protein); A0A136J1W9 (Endoplasmic reticulum-golgi intermediate compartment protein 2); A0A136J4F2 (Endoplasmic reticulum vesicle transporter-domain-containing protein); A0A136J4F8 (Uncharacterized protein); A0A136J5T2 (Peptidyl-tRNA hydrolase); A0A136J608 (GTP-binding protein TrmE); A0A136J8R8 (60Kd inner membrane protein-domain-containing protein); A0A136JBR2 (Glucose inhibited division protein A-domain-containing protein); A0A136JCX5 (MIT domain-containing protein); GUF1 (Translation factor GUF1, mitochondrial); A0A136JGQ2 (Uncharacterized protein)
Membrane insertase YidC/ALB3/OXA1/COX18, and Endoplasmic reticulum vesicle transporter: A0A136J1W9 (Endoplasmic reticulum-golgi intermediate compartment protein 2); A0A136J4F2 (Endoplasmic reticulum vesicle transporter-domain-containing protein); A0A136J608 (GTP-binding protein TrmE); A0A136J8R8 (60Kd inner membrane protein-domain-containing protein); A0A136JBR2 (Glucose inhibited division protein A-domain-containing protein); A0A136JGQ2 (Uncharacterized protein)
Mitochondrial ribosome binding, and Cyclic nucleotide metabolic process: A0A136IXW8 (2',3'-cyclic-nucleotide 3'-phosphodiesterase); A0A136J1D4 (P-loop containing nucleoside triphosphate hydrolase protein); A0A136J5T2 (Peptidyl-tRNA hydrolase); A0A136JCX5 (MIT domain-containing protein); GUF1 (Translation factor GUF1, mitochondrial)
Mixed, incl. Protein insertion into ER membrane, and Elongator holoenzyme complex: A0A136IJW7 (Uncharacterized protein); A0A136IJX6 (RlpA-like double-psi beta-barrel-protein domain-containing protein-con); A0A136IMG0 (HPP family-domain-containing protein); A0A136IMZ5 (Uncharacterized protein); A0A136IN34 (Zn(2)-C6 fungal-type domain-containing protein); A0A136INP1 (Acyl-CoA N-acyltransferase); A0A136IP47 (Zn(2)-C6 fungal-type domain-containing protein); A0A136IP60 (ULP_PROTEASE domain-containing protein); A0A136IQ70 (Uncharacterized protein); A0A136IQ84 (Uncharacterized protein); A0A136IQ93 (Putative GNAT family acetyltransferase); A0A136IQK3 (Uncharacterized protein); A0A136IQP3 (Methyl-accepting transducer domain-containing protein); A0A136IQT7 (Uncharacterized protein); A0A136IR89 (Uncharacterized protein); A0A136ISR5 (Uncharacterized protein); A0A136IT00 (Zn(2)-C6 fungal-type domain-containing protein); A0A136ITI2 (Uncharacterized protein); A0A136ITU4 (Acyl-CoA N-acyltransferase); A0A136IVR5 (Potassium transporter-domain-containing protein); A0A136IW81 (ASST-domain-containing protein); A0A136IXC5 (Zn(2)-C6 fungal-type domain-containing protein); A0A136IY53 (Uncharacterized protein); A0A136IYW4 (Uncharacterized protein); A0A136J128 (CLP1_P domain-containing protein); GET3 (ATPase GET3); A0A136J4B9 (DUF1989 domain-containing protein); A0A136J4J8 (RlpA-like double-psi beta-barrel-protein domain-containing protein-con); A0A136J501 (Zn(2)-C6 fungal-type domain-containing protein); A0A136J576 (Chromosome segregation protein Csm1/Pcs1-domain-containing protein); A0A136J5S9 (Elongator complex protein 3); A0A136J5X5 (Uncharacterized protein); A0A136J712 (ULP_PROTEASE domain-containing protein); A0A136J717 (WD40-repeat-containing domain protein); A0A136J7I1 (Uncharacterized protein); A0A136J7K4 (Uncharacterized protein); A0A136J7Q0 (Elongator complex protein 5); A0A136J7W2 (Las1-like-domain-containing protein); A0A136JAQ1 (Uncharacterized protein); A0A136JAQ9 (Zn(2)-C6 fungal-type domain-containing protein); A0A136JBE0 (Chromatin associated protein KTI12); A0A136JDJ2 (Elongator complex protein 4); A0A136JEB7 (Uncharacterized protein); A0A136JFY1 (Potassium transporter-domain-containing protein); A0A136JG65 (Maintenance of telomere capping protein 1); A0A136JGP6 (Inorganic phosphate transporter Pho88); A0A136JID6 (Elongator complex protein 1); GET1 (Protein GET1); A0A136JIG0 (S-adenosyl-L-methionine-dependent methyltransferase); A0A136JJZ3 (Uncharacterized protein); A0A136JKK2 (Acyl-CoA N-acyltransferase)
Mixed, incl. Elongator holoenzyme complex, and Passive transport by Aquaporins: A0A136IJW7 (Uncharacterized protein); A0A136IJX6 (RlpA-like double-psi beta-barrel-protein domain-containing protein-con); A0A136IMG0 (HPP family-domain-containing protein); A0A136IMZ5 (Uncharacterized protein); A0A136IN34 (Zn(2)-C6 fungal-type domain-containing protein); A0A136INP1 (Acyl-CoA N-acyltransferase); A0A136IP60 (ULP_PROTEASE domain-containing protein); A0A136IQ70 (Uncharacterized protein); A0A136IQK3 (Uncharacterized protein); A0A136IQP3 (Methyl-accepting transducer domain-containing protein); A0A136IQT7 (Uncharacterized protein); A0A136IR89 (Uncharacterized protein); A0A136ISR5 (Uncharacterized protein); A0A136ITI2 (Uncharacterized protein); A0A136IVR5 (Potassium transporter-domain-containing protein); A0A136IW81 (ASST-domain-containing protein); A0A136IYW4 (Uncharacterized protein); A0A136J128 (CLP1_P domain-containing protein); A0A136J4B9 (DUF1989 domain-containing protein); A0A136J4J8 (RlpA-like double-psi beta-barrel-protein domain-containing protein-con); A0A136J501 (Zn(2)-C6 fungal-type domain-containing protein); A0A136J576 (Chromosome segregation protein Csm1/Pcs1-domain-containing protein); A0A136J5S9 (Elongator complex protein 3); A0A136J5X5 (Uncharacterized protein); A0A136J712 (ULP_PROTEASE domain-containing protein); A0A136J717 (WD40-repeat-containing domain protein); A0A136J7I1 (Uncharacterized protein); A0A136J7Q0 (Elongator complex protein 5); A0A136J7W2 (Las1-like-domain-containing protein); A0A136JAQ1 (Uncharacterized protein); A0A136JAQ9 (Zn(2)-C6 fungal-type domain-containing protein); A0A136JBE0 (Chromatin associated protein KTI12); A0A136JDJ2 (Elongator complex protein 4); A0A136JEB7 (Uncharacterized protein); A0A136JFY1 (Potassium transporter-domain-containing protein); A0A136JID6 (Elongator complex protein 1); A0A136JIG0 (S-adenosyl-L-methionine-dependent methyltransferase); A0A136JKK2 (Acyl-CoA N-acyltransferase)
Mixed, incl. Passive transport by Aquaporins, and Las1 complex: A0A136IMG0 (HPP family-domain-containing protein); A0A136IMZ5 (Uncharacterized protein); A0A136INP1 (Acyl-CoA N-acyltransferase); A0A136IP60 (ULP_PROTEASE domain-containing protein); A0A136IQK3 (Uncharacterized protein); A0A136IQP3 (Methyl-accepting transducer domain-containing protein); A0A136IQT7 (Uncharacterized protein); A0A136IR89 (Uncharacterized protein); A0A136ITI2 (Uncharacterized protein); A0A136IVR5 (Potassium transporter-domain-containing protein); A0A136IW81 (ASST-domain-containing protein); A0A136J128 (CLP1_P domain-containing protein); A0A136J4B9 (DUF1989 domain-containing protein); A0A136J576 (Chromosome segregation protein Csm1/Pcs1-domain-containing protein); A0A136J712 (ULP_PROTEASE domain-containing protein); A0A136J7I1 (Uncharacterized protein); A0A136J7W2 (Las1-like-domain-containing protein); A0A136JAQ9 (Zn(2)-C6 fungal-type domain-containing protein); A0A136JEB7 (Uncharacterized protein); A0A136JFY1 (Potassium transporter-domain-containing protein); A0A136JKK2 (Acyl-CoA N-acyltransferase)
Cutinase, monofunctional, and F-box-like: A0A136IJB5 (Cutinase); A0A136IZW0 (Cutinase-domain-containing protein); A0A136J1K9 (Uncharacterized protein); A0A136JAB7 (ANK_REP_REGION domain-containing protein); A0A136JCB8 (F-box domain-containing protein)
Mixed, incl. Passive transport by Aquaporins, and Las1 complex: A0A136IMG0 (HPP family-domain-containing protein); A0A136IMZ5 (Uncharacterized protein); A0A136IP60 (ULP_PROTEASE domain-containing protein); A0A136IQT7 (Uncharacterized protein); A0A136IR89 (Uncharacterized protein); A0A136IVR5 (Potassium transporter-domain-containing protein); A0A136IW81 (ASST-domain-containing protein); A0A136J128 (CLP1_P domain-containing protein); A0A136J4B9 (DUF1989 domain-containing protein); A0A136J576 (Chromosome segregation protein Csm1/Pcs1-domain-containing protein); A0A136J712 (ULP_PROTEASE domain-containing protein); A0A136J7I1 (Uncharacterized protein); A0A136J7W2 (Las1-like-domain-containing protein); A0A136JAQ9 (Zn(2)-C6 fungal-type domain-containing protein); A0A136JEB7 (Uncharacterized protein); A0A136JFY1 (Potassium transporter-domain-containing protein)
Mixed, incl. Las1 complex, and Potassium transporter: A0A136IMZ5 (Uncharacterized protein); A0A136IP60 (ULP_PROTEASE domain-containing protein); A0A136IVR5 (Potassium transporter-domain-containing protein); A0A136IW81 (ASST-domain-containing protein); A0A136J128 (CLP1_P domain-containing protein); A0A136J4B9 (DUF1989 domain-containing protein); A0A136J7I1 (Uncharacterized protein); A0A136J7W2 (Las1-like-domain-containing protein); A0A136JAQ9 (Zn(2)-C6 fungal-type domain-containing protein); A0A136JEB7 (Uncharacterized protein); A0A136JFY1 (Potassium transporter-domain-containing protein)
Mixed, incl. Las1 complex, and deSUMOylase activity: A0A136IMZ5 (Uncharacterized protein); A0A136IP60 (ULP_PROTEASE domain-containing protein); A0A136J128 (CLP1_P domain-containing protein); A0A136J7I1 (Uncharacterized protein); A0A136J7W2 (Las1-like-domain-containing protein); A0A136JAQ9 (Zn(2)-C6 fungal-type domain-containing protein)
Elongator holoenzyme complex: A0A136IJX6 (RlpA-like double-psi beta-barrel-protein domain-containing protein-con); A0A136J4J8 (RlpA-like double-psi beta-barrel-protein domain-containing protein-con); A0A136J5S9 (Elongator complex protein 3); A0A136J717 (WD40-repeat-containing domain protein); A0A136J7Q0 (Elongator complex protein 5); A0A136JAQ1 (Uncharacterized protein); A0A136JBE0 (Chromatin associated protein KTI12); A0A136JDJ2 (Elongator complex protein 4); A0A136JID6 (Elongator complex protein 1); A0A136JIG0 (S-adenosyl-L-methionine-dependent methyltransferase)
Elongator holoenzyme complex: A0A136J5S9 (Elongator complex protein 3); A0A136J717 (WD40-repeat-containing domain protein); A0A136J7Q0 (Elongator complex protein 5); A0A136JDJ2 (Elongator complex protein 4); A0A136JID6 (Elongator complex protein 1)
Protein insertion into ER membrane, and Vacuolar protein processing: A0A136IQ84 (Uncharacterized protein); A0A136IT00 (Zn(2)-C6 fungal-type domain-containing protein); A0A136IXC5 (Zn(2)-C6 fungal-type domain-containing protein); A0A136IY53 (Uncharacterized protein); GET3 (ATPase GET3); A0A136J7K4 (Uncharacterized protein); A0A136JG65 (Maintenance of telomere capping protein 1); A0A136JGP6 (Inorganic phosphate transporter Pho88); GET1 (Protein GET1); A0A136JJZ3 (Uncharacterized protein)
GET complex, and TRC complex: A0A136IY53 (Uncharacterized protein); GET3 (ATPase GET3); A0A136J7K4 (Uncharacterized protein); A0A136JG65 (Maintenance of telomere capping protein 1); GET1 (Protein GET1)
Mostly uncharacterized, incl. Cutinase, and Enzyme-substrate adaptor activity: A0A136IIQ1 (Cutinase domain-containing protein); A0A136IKT8 (ANK_REP_REGION domain-containing protein); A0A136IM17 (Amidase signature domain-containing protein); A0A136IRX7 (Uncharacterized protein); A0A136IUH4 (Histidine phosphatase superfamily); A0A136IZ91 (ANK_REP_REGION domain-containing protein); A0A136IZN7 (Ankyrin repeat-containing domain protein); A0A136IZR9 (Uncharacterized protein); A0A136J6K4 (Metallo-dependent phosphatase-like protein); A0A136JDD1 (Uncharacterized protein); A0A136JF76 (Uncharacterized protein)
Mixed, incl. Enzyme-substrate adaptor activity, and Acid phosphatase activity: A0A136IRX7 (Uncharacterized protein); A0A136IUH4 (Histidine phosphatase superfamily); A0A136IZ91 (ANK_REP_REGION domain-containing protein); A0A136IZN7 (Ankyrin repeat-containing domain protein); A0A136IZR9 (Uncharacterized protein); A0A136JF76 (Uncharacterized protein)
Heat shock protein binding, and Protein folding: A0A136IHX0 (Uncharacterized protein); A0A136IIM0 (Uncharacterized protein); A0A136IJT5 (CVNH domain-containing protein); A0A136IMZ9 (Uncharacterized protein); A0A136IN43 (Chaperonin GroL); A0A136IND3 (CVNH domain-containing protein); A0A136IRI7 (P-loop containing nucleoside triphosphate hydrolase protein); A0A136ISM7 (Carboxypeptidase); A0A136IST1 (TauD domain-containing protein); A0A136IUS5 (SAM-dependent methyltransferas-like protein); A0A136IVD9 (Uncharacterized protein); A0A136IZW2 (Activator of Hsp90 ATPase); A0A136J024 (Zuotin); A0A136J0J5 (DnaJ domain-containing protein); A0A136J151 (Chaperone dnaJ 2); A0A136J1E1 (J domain-containing protein); A0A136J1U4 (Uncharacterized protein); A0A136J289 (Hsp70-like protein); A0A136J2R6 (DnaJ domain or J-domain-containing protein); A0A136J491 (CVNH domain-containing protein); A0A136J4C8 (HSP20-like chaperone); A0A136J4N5 (40 kDa peptidyl-prolyl cis-trans isomerase); A0A136J4U8 (J domain-containing protein); A0A136J522 (Chaperonin 10-like protein); A0A136J558 (Hsp70-like protein); A0A136J5G2 (Hamartin protein-domain-containing protein); A0A136J603 (Meiotically up-regulated gene 113-domain-containing protein); A0A136J6D8 (BAG domain-domain-containing protein); A0A136J6S7 (Heat shock protein 90); A0A136J731 (Flavin reductase like domain-domain-containing protein); A0A136J749 (Uncharacterized protein); A0A136J751 (Nucleotide exchange factor Fes1-domain-containing protein); A0A136J7I4 (J domain-containing protein); A0A136J8K9 (SGS domain-domain-containing protein); A0A136J8L5 (Uncharacterized protein); A0A136J9I6 (Hsp70 protein-domain-containing protein); A0A136J9T2 (Uncharacterized protein); A0A136J9V8 (CVNH domain-containing protein); A0A136JBB2 (Cdc37 N terminal kinase binding-domain-containing protein); A0A136JBL6 (Uncharacterized protein); A0A136JC79 (Uncharacterized protein); A0A136JE39 (Uncharacterized protein); A0A136JE57 (HSP20-like chaperone); A0A136JEK7 (Uncharacterized protein); A0A136JEK9 (Uncharacterized protein); A0A136JET4 (Uncharacterized protein); A0A136JEY1 (BRO1-like domain-domain-containing protein); A0A136JF41 (Uncharacterized protein); A0A136JF73 (P-loop containing nucleoside triphosphate hydrolase protein); A0A136JGE2 (Uncharacterized protein); A0A136JGY2 (Uncharacterized protein); A0A136JHJ4 (HSP20-like chaperone); A0A136JHQ3 (DnaJ domain-containing protein); A0A136JI23 (Hsp70-like protein); A0A136JI88 (Heat shock protein); A0A136JJ79 (Hsp70 protein-domain-containing protein)
Mixed, incl. Heat shock protein binding, and ATPase regulator activity: A0A136IIM0 (Uncharacterized protein); A0A136IJT5 (CVNH domain-containing protein); A0A136IMZ9 (Uncharacterized protein); A0A136IN43 (Chaperonin GroL); A0A136IND3 (CVNH domain-containing protein); A0A136IRI7 (P-loop containing nucleoside triphosphate hydrolase protein); A0A136IUS5 (SAM-dependent methyltransferas-like protein); A0A136J024 (Zuotin); A0A136J0J5 (DnaJ domain-containing protein); A0A136J151 (Chaperone dnaJ 2); A0A136J1E1 (J domain-containing protein); A0A136J289 (Hsp70-like protein); A0A136J2R6 (DnaJ domain or J-domain-containing protein); A0A136J491 (CVNH domain-containing protein); A0A136J4U8 (J domain-containing protein); A0A136J522 (Chaperonin 10-like protein); A0A136J558 (Hsp70-like protein); A0A136J603 (Meiotically up-regulated gene 113-domain-containing protein); A0A136J6D8 (BAG domain-domain-containing protein); A0A136J749 (Uncharacterized protein); A0A136J751 (Nucleotide exchange factor Fes1-domain-containing protein); A0A136J7I4 (J domain-containing protein); A0A136J9I6 (Hsp70 protein-domain-containing protein); A0A136J9T2 (Uncharacterized protein); A0A136J9V8 (CVNH domain-containing protein); A0A136JBL6 (Uncharacterized protein); A0A136JC79 (Uncharacterized protein); A0A136JE39 (Uncharacterized protein); A0A136JE57 (HSP20-like chaperone); A0A136JEK9 (Uncharacterized protein); A0A136JET4 (Uncharacterized protein); A0A136JEY1 (BRO1-like domain-domain-containing protein); A0A136JF41 (Uncharacterized protein); A0A136JF73 (P-loop containing nucleoside triphosphate hydrolase protein); A0A136JGE2 (Uncharacterized protein); A0A136JHQ3 (DnaJ domain-containing protein); A0A136JI23 (Hsp70-like protein); A0A136JI88 (Heat shock protein); A0A136JJ79 (Hsp70 protein-domain-containing protein)
Mixed, incl. De novo protein folding, and DnaJ domain: A0A136IIM0 (Uncharacterized protein); A0A136IJT5 (CVNH domain-containing protein); A0A136IN43 (Chaperonin GroL); A0A136IND3 (CVNH domain-containing protein); A0A136IRI7 (P-loop containing nucleoside triphosphate hydrolase protein); A0A136J024 (Zuotin); A0A136J0J5 (DnaJ domain-containing protein); A0A136J151 (Chaperone dnaJ 2); A0A136J1E1 (J domain-containing protein); A0A136J289 (Hsp70-like protein); A0A136J2R6 (DnaJ domain or J-domain-containing protein); A0A136J491 (CVNH domain-containing protein); A0A136J522 (Chaperonin 10-like protein); A0A136J558 (Hsp70-like protein); A0A136J603 (Meiotically up-regulated gene 113-domain-containing protein); A0A136J6D8 (BAG domain-domain-containing protein); A0A136J751 (Nucleotide exchange factor Fes1-domain-containing protein); A0A136J7I4 (J domain-containing protein); A0A136J9I6 (Hsp70 protein-domain-containing protein); A0A136J9V8 (CVNH domain-containing protein); A0A136JBL6 (Uncharacterized protein); A0A136JC79 (Uncharacterized protein); A0A136JE39 (Uncharacterized protein); A0A136JE57 (HSP20-like chaperone); A0A136JEK9 (Uncharacterized protein); A0A136JEY1 (BRO1-like domain-domain-containing protein); A0A136JF41 (Uncharacterized protein); A0A136JF73 (P-loop containing nucleoside triphosphate hydrolase protein); A0A136JGE2 (Uncharacterized protein); A0A136JHQ3 (DnaJ domain-containing protein); A0A136JI23 (Hsp70-like protein); A0A136JI88 (Heat shock protein); A0A136JJ79 (Hsp70 protein-domain-containing protein)
Heat shock protein binding, and ATPase regulator activity: A0A136IND3 (CVNH domain-containing protein); A0A136J024 (Zuotin); A0A136J0J5 (DnaJ domain-containing protein); A0A136J151 (Chaperone dnaJ 2); A0A136J289 (Hsp70-like protein); A0A136J2R6 (DnaJ domain or J-domain-containing protein); A0A136J558 (Hsp70-like protein); A0A136J6D8 (BAG domain-domain-containing protein); A0A136J751 (Nucleotide exchange factor Fes1-domain-containing protein); A0A136J7I4 (J domain-containing protein); A0A136J9I6 (Hsp70 protein-domain-containing protein); A0A136JBL6 (Uncharacterized protein); A0A136JC79 (Uncharacterized protein); A0A136JE39 (Uncharacterized protein); A0A136JEK9 (Uncharacterized protein); A0A136JEY1 (BRO1-like domain-domain-containing protein); A0A136JGE2 (Uncharacterized protein); A0A136JHQ3 (DnaJ domain-containing protein); A0A136JI23 (Hsp70-like protein); A0A136JI88 (Heat shock protein); A0A136JJ79 (Hsp70 protein-domain-containing protein)
Heat shock protein 70 family, and Chaperone DnaJ, C-terminal: A0A136J024 (Zuotin); A0A136J289 (Hsp70-like protein); A0A136J558 (Hsp70-like protein); A0A136J6D8 (BAG domain-domain-containing protein); A0A136J751 (Nucleotide exchange factor Fes1-domain-containing protein); A0A136J7I4 (J domain-containing protein); A0A136J9I6 (Hsp70 protein-domain-containing protein); A0A136JBL6 (Uncharacterized protein); A0A136JE39 (Uncharacterized protein); A0A136JEK9 (Uncharacterized protein); A0A136JEY1 (BRO1-like domain-domain-containing protein); A0A136JGE2 (Uncharacterized protein); A0A136JI23 (Hsp70-like protein); A0A136JI88 (Heat shock protein); A0A136JJ79 (Hsp70 protein-domain-containing protein)
Heat shock protein 70, conserved site, and Chaperone DnaJ, C-terminal: A0A136J289 (Hsp70-like protein); A0A136J558 (Hsp70-like protein); A0A136J7I4 (J domain-containing protein); A0A136JEK9 (Uncharacterized protein); A0A136JGE2 (Uncharacterized protein); A0A136JI88 (Heat shock protein)
ATPase regulator activity: A0A136J6D8 (BAG domain-domain-containing protein); A0A136J751 (Nucleotide exchange factor Fes1-domain-containing protein); A0A136JE39 (Uncharacterized protein); A0A136JI23 (Hsp70-like protein); A0A136JJ79 (Hsp70 protein-domain-containing protein)
Protein folding in endoplasmic reticulum, and Tetratricopeptide repeat 1: A0A136IND3 (CVNH domain-containing protein); A0A136J0J5 (DnaJ domain-containing protein); A0A136J151 (Chaperone dnaJ 2); A0A136J2R6 (DnaJ domain or J-domain-containing protein); A0A136JC79 (Uncharacterized protein)
Mixed, incl. ClpA/B family, and Protein self-association: A0A136IJT5 (CVNH domain-containing protein); A0A136IN43 (Chaperonin GroL); A0A136IRI7 (P-loop containing nucleoside triphosphate hydrolase protein); A0A136J522 (Chaperonin 10-like protein); A0A136JE57 (HSP20-like chaperone); A0A136JF73 (P-loop containing nucleoside triphosphate hydrolase protein)
Mixed, incl. Protein stabilization, and Hsp90 protein binding: A0A136IHX0 (Uncharacterized protein); A0A136ISM7 (Carboxypeptidase); A0A136IZW2 (Activator of Hsp90 ATPase); A0A136J1U4 (Uncharacterized protein); A0A136J4C8 (HSP20-like chaperone); A0A136J4N5 (40 kDa peptidyl-prolyl cis-trans isomerase); A0A136J5G2 (Hamartin protein-domain-containing protein); A0A136J6S7 (Heat shock protein 90); A0A136J731 (Flavin reductase like domain-domain-containing protein); A0A136J8K9 (SGS domain-domain-containing protein); A0A136JBB2 (Cdc37 N terminal kinase binding-domain-containing protein); A0A136JEK7 (Uncharacterized protein); A0A136JGY2 (Uncharacterized protein); A0A136JHJ4 (HSP20-like chaperone)
Mixed, incl. Hsp90 protein binding, and Cyclosporin A binding: A0A136IHX0 (Uncharacterized protein); A0A136ISM7 (Carboxypeptidase); A0A136J1U4 (Uncharacterized protein); A0A136JEK7 (Uncharacterized protein); A0A136JGY2 (Uncharacterized protein); A0A136JHJ4 (HSP20-like chaperone)
CS domain, and TSC1-TSC2 complex: A0A136J4C8 (HSP20-like chaperone); A0A136J5G2 (Hamartin protein-domain-containing protein); A0A136J6S7 (Heat shock protein 90); A0A136J8K9 (SGS domain-domain-containing protein); A0A136JBB2 (Cdc37 N terminal kinase binding-domain-containing protein)
Mixed, incl. Cutinase, and Calcineurin-like phosphoesterase: A0A136IIQ1 (Cutinase domain-containing protein); A0A136IKT8 (ANK_REP_REGION domain-containing protein); A0A136IM17 (Amidase signature domain-containing protein); A0A136J6K4 (Metallo-dependent phosphatase-like protein); A0A136JDD1 (Uncharacterized protein)
Mixed, incl. Hsp70 protein, and ClpA/B family: A0A136IK11 (P-loop containing nucleoside triphosphate hydrolase protein); A0A136IN99 (Uncharacterized protein); A0A136JDK0 (DUF775 domain-containing protein); A0A136JFJ8 (HSP20-like chaperone); A0A136JHJ0 (Uncharacterized protein)
Heat shock factor, and Thaumatin family: A0A136IP38 (HSF_DOMAIN domain-containing protein); A0A136IZ22 (HSF-type DNA-binding-domain-containing protein); A0A136J6Z0 (Heat shock factor binding protein 1-domain-containing protein); A0A136J9R1 (Thaumatin family-domain-containing protein); A0A136J9V2 (Actin-like ATPase domain-containing protein)
Chaperonin-mediated protein folding: A0A136ILW9 (Chaperonin Cpn60/TCP-1 family); A0A136IYL6 (Prefoldin subunit); A0A136IZ44 (T-complex protein 1); A0A136IZ56 (Prefoldin subunit 3); A0A136IZD3 (T-complex protein 1 subunit eta); A0A136J4E3 (Prefoldin); A0A136J9A7 (Uncharacterized protein); A0A136JAK7 (Thioredoxin-like protein); A0A136JC03 (Chaperonin Cpn60/TCP-1 family); A0A136JES0 (Chaperonin Cpn60/TCP-1 family); A0A136JFD2 (T-complex protein 1 subunit delta); A0A136JFG3 (Prefoldin beta-like protein); A0A136JI08 (T-complex protein 1); A0A136JJ07 (T-complex protein 1 subunit gamma); A0A136JJT5 (Prefoldin subunit 4); A0A136JKJ7 (Thioredoxin-like protein)
Chaperonin-containing T-complex: A0A136ILW9 (Chaperonin Cpn60/TCP-1 family); A0A136IZ44 (T-complex protein 1); A0A136IZD3 (T-complex protein 1 subunit eta); A0A136JC03 (Chaperonin Cpn60/TCP-1 family); A0A136JES0 (Chaperonin Cpn60/TCP-1 family); A0A136JFD2 (T-complex protein 1 subunit delta); A0A136JI08 (T-complex protein 1); A0A136JJ07 (T-complex protein 1 subunit gamma)
